Organism: Cafeteria roenbergensis. Proteins placed by automatic annotation (unreviewed entries).

Sub-pathway: S-adenosyl-L-methionine from L-methionine
Step 1 of 1: methionine adenosyltransferase (EC 2.5.1.6). Genes: FNF29_07976 (A0A5A8CI15)
  L-methionine + ATP + H2O = S-adenosyl-L-methionine + phosphate + diphosphate [RHEA:21080]

Pathway: S-adenosyl-L-methionine biosynthesis (amino-acid biosynthesis) in Cafeteria roenbergensis.
